Phenylalanine, tyrosine and tryptophan biosynthesis - Aquiluna sp. KACHI24
KEGG pathway aqk00400
Organism: Aquiluna sp. KACHI24 (Prokaryotes > Bacteria > Actinomycetota > Aquiluna)
Genes are placed on KEGG's reference pathway by orthology. The organism may not use every step.
Only part of this genome's gene assignments is listed here.
Class: Metabolism > Amino acid metabolism

## Shikimate pathway, phosphoenolpyruvate + erythrose-4P => chorismate (module M00022, partly present)
1) Phosphoenolpyruvate + D-Erythrose 4-phosphate => 2-Dehydro-3-deoxy-D-arabino-heptonate 7-phosphate. Phosphoenolpyruvate + D-Erythrose 4-phosphate + H2O <=> 2-Dehydro-3-deoxy-D-arabino-heptonate 7-phosphate + Orthophosphate (R01826, EC 2.5.1.54). Catalysed by 3-deoxy-7-phosphoheptulonate synthase: AKACHI_05050.
2) 2-Dehydro-3-deoxy-D-arabino-heptonate 7-phosphate => 3-Dehydroquinate. 2-Dehydro-3-deoxy-D-arabino-heptonate 7-phosphate <=> 3-Dehydroquinate + Orthophosphate (R03083, EC 4.2.3.4). Catalysed by 3-dehydroquinate synthase: aroB (AKACHI_06420).
3) 3-Dehydroquinate <=> 3-Dehydroshikimate. 3-Dehydroquinate <=> 3-Dehydroshikimate + H2O (R03084, EC 4.2.1.10). Catalysed by 3-dehydroquinate dehydratase II: aroQ (AKACHI_06410).
4) 3-Dehydroshikimate <=> Shikimate. Reaction R02413.
5) Shikimate => Shikimate 3-phosphate. ATP + Shikimate <=> ADP + Shikimate 3-phosphate (R02412, EC 2.7.1.71). Catalysed by shikimate kinase: aroK (AKACHI_06430).
6) Shikimate 3-phosphate <=> 5-O-(1-Carboxyvinyl)-3-phosphoshikimate. Phosphoenolpyruvate + Shikimate 3-phosphate <=> Orthophosphate + 5-O-(1-Carboxyvinyl)-3-phosphoshikimate (R03460, EC 2.5.1.19). Catalysed by 3-phosphoshikimate 1-carboxyvinyltransferase: aroA1 (AKACHI_09160).
7) 5-O-(1-Carboxyvinyl)-3-phosphoshikimate => Chorismate. 5-O-(1-Carboxyvinyl)-3-phosphoshikimate <=> Chorismate + Orthophosphate (R01714, EC 4.2.3.5). Catalysed by chorismate synthase: aroC (AKACHI_06440).

## Further reactions
  Chorismate => Anthranilate. Chorismate + Ammonia <=> Anthranilate + Pyruvate + H2O (R00985, EC 4.1.3.27). Catalysed by anthranilate synthase component I: trpE (AKACHI_06190).
  Chorismate => Anthranilate. Chorismate + L-Glutamine <=> Anthranilate + Pyruvate + L-Glutamate (R00986, EC 4.1.3.27). Catalysed by anthranilate synthase component I: trpE.
  Anthranilate <=> N-(5-Phospho-D-ribosyl)anthranilate. N-(5-Phospho-D-ribosyl)anthranilate + Diphosphate <=> Anthranilate + 5-Phospho-alpha-D-ribose 1-diphosphate (R01073, EC 2.4.2.18). Catalysed by anthranilate phosphoribosyltransferase: trpD1 (AKACHI_05460).
  N-(5-Phospho-D-ribosyl)anthranilate <=> 1-(2-Carboxyphenylamino)-1-deoxy-D-ribulose 5-phosphate (R03509, EC 5.3.1.24). Catalysed by phosphoribosyl isomerase A: hisA (AKACHI_04600).
  Indoleglycerol phosphate <=> L-Tryptophan. L-Serine + Indoleglycerol phosphate <=> L-Tryptophan + D-Glyceraldehyde 3-phosphate + H2O (R02722, EC 4.2.1.20). Catalysed by tryptophan synthase alpha chain: trpA (AKACHI_06140); tryptophan synthase beta chain: trpB (AKACHI_06150).
  Phenylpyruvate <=> L-Phenylalanine. L-Phenylalanine + 2-Oxoglutarate <=> Phenylpyruvate + L-Glutamate (R00694, EC 2.6.1.1, 2.6.1.9). Catalysed by aspartate aminotransferase: AKACHI_11700; histidinol-phosphate aminotransferase: hisC (AKACHI_04570).
  3-(4-Hydroxyphenyl)pyruvate <=> L-Tyrosine. L-Tyrosine + 2-Oxoglutarate <=> 3-(4-Hydroxyphenyl)pyruvate + L-Glutamate (R00734, EC 2.6.1.1, 2.6.1.9). Catalysed by aspartate aminotransferase: AKACHI_11700; histidinol-phosphate aminotransferase: hisC.
  Indoleglycerol phosphate <=> Indole. Indoleglycerol phosphate <=> Indole + D-Glyceraldehyde 3-phosphate (R02340, EC 4.2.1.20). Catalysed by tryptophan synthase alpha chain: trpA; tryptophan synthase beta chain: trpB.
  Indole => L-Tryptophan. L-Serine + Indole <=> L-Tryptophan + H2O (R00674, EC 4.2.1.20). Catalysed by tryptophan synthase alpha chain: trpA; tryptophan synthase beta chain: trpB.
